Lysine metabolism in Mus musculus
Subsystem of MMR (Mouse-GEM), a genome-scale metabolic model of Mus musculus. It holds 33 reactions and 55 genes.

reaction | equation | compartment | EC | gene rule | PMID
HMR_4239 | 2-oxoadipate + CoA + NAD+ → CO2 + glutaryl-CoA + H+ + NADH | mitochondria | 1.2.4.2 | Dhtkd1 or Dld or Dlst or Ogdh or Ogdhl or Pdhx | -
HMR_4599 | 2-oxoadipate + lipoamide → CO2 + S-glutaryldihydrolipoamide | mitochondria | 1.2.4.2 | Dhtkd1 or Ogdh or Ogdhl | -
HMR_6415 | CoA + S-glutaryldihydrolipoamide → dihydrolipoamide + glutaryl-CoA | mitochondria | 2.3.1.61 | Dlst | -
HMR_4740 | 1-piperideine-6-carboxylate + H2O ⇌ 2-aminoadipate 6-semialdehyde | cytosol | 1.14.17.1 | Dbh or Moxd1 | -
HMR_4737 | 2-aminoadipate 6-semialdehyde + H2O + NAD+ → H+ + L-2-aminoadipate + NADH | cytosol | 1.2.1.31 | Aldh7a1 | -
HMR_9832 | ATP + L-2-aminoadipate → PPi + L-2-aminoadipate-adenylate | cytosol | 1.2.1.31 | - | -
HMR_9833 | L-2-aminoadipate-adenylate + holo-lys2 → AMP + alpha-aminoadipoyl-S-acyl | cytosol | 1.2.1.31 | - | -
HMR_9834 | H+ + NADPH + alpha-aminoadipoyl-S-acyl → 2-aminoadipate 6-semialdehyde + NADP+ + holo-lys2 | cytosol | 1.2.1.31 | - | -
HMR_6974 | lysine → [protein]-L-lysine + H2O | cytosol | - | - | -
HMR 6975 | [protein]-L-lysine + SAM → [protein]-N6-methyl-L-lysine + SAH | cytosol | 2.1.1.43 | Ash1l or Dot1l or Ehmt1 or Ehmt2 or Kmt2a or Kmt2c or Kmt2d or Kmt2e or Nsd1 or Setd1a or Setd1b or Setd2 or Setd7 or Kmt5a or Setdb1 or Setdb2 or Setmar or Smyd3 or Suv39h1 or Suv39h2 or Kmt5b or Kmt5c or Nsd2 or Nsd3 | -
S-Adenosyl-L-Methionine:Cytochrome-C-L-Lysine N6-Methyltransferase | [protein]-N6-methyl-L-lysine + SAM → [protein]-N6,N6-dimethyl-L-lysine + SAH | cytosol | 2.1.1.43 | Ash1l or Dot1l or Ehmt1 or Ehmt2 or Kmt2a or Kmt2c or Kmt2d or Kmt2e or Nsd1 or Setd1a or Setd1b or Setd2 or Setd7 or Kmt5a or Setdb1 or Setdb2 or Setmar or Smyd3 or Suv39h1 or Suv39h2 or Kmt5b or Kmt5c or Nsd2 or Nsd3 | -
S-Adenosyl-L-Methionine:Cytochrome-C-L-Lysine N6-Methyltransferase | [protein]-N6,N6-dimethyl-L-lysine + H+ + SAM → [protein]-N6,N6,N6-trimethyl-L-lysine + SAH | cytosol | 2.1.1.43 | Ash1l or Dot1l or Ehmt1 or Ehmt2 or Kmt2a or Kmt2c or Kmt2d or Kmt2e or Nsd1 or Setd1a or Setd1b or Setd2 or Setd7 or Kmt5a or Setdb1 or Setdb2 or Setmar or Smyd3 or Suv39h1 or Suv39h2 or Kmt5b or Kmt5c or Nsd2 or Nsd3 | -
Signal Peptidase I | [protein]-N6,N6,N6-trimethyl-L-lysine + H2O → 2 H+ + N6,N6,N6-trimethyl-L-lysine | cytosol | 3.4.21.89 | Sec11a or Sec11c or Spcs1 or Spcs2 or Spcs3 | -
HMR_6979 | AKG + N6,N6,N6-trimethyl-L-lysine + O2 → 3-hydroxy-N6,N6,N6-trimethyl-L-lysine + CO2 + succinate | cytosol | 1.14.11.8 | Tmlhe | -
HMR_6980 | 3-hydroxy-N6,N6,N6-trimethyl-L-lysine + H+ → 4-trimethylammoniobutanal + glycine | cytosol | 2.1.2.1 | Shmt2 | -
HMR_6981 | 4-trimethylammoniobutanal + H2O + NAD+ → gamma-butyrobetaine + 2 H+ + NADH | cytosol | 1.2.1.47 | Aldh9a1 | -
HMR_6982 | AKG + gamma-butyrobetaine + O2 → CO2 + L-carnitine + succinate | cytosol | 1.4.11.1 | Bbox1 | -
HMR_6983 | [protein]-L-lysine + AKG + 2 H+ + O2 → CO2 + H2O + procollagen-5-hydroxy-L-lysine + succinate | cytosol | 1.14.11.4 | Cercam or Plod1 or Plod2 or Plod3 | -
HMR_6984 | procollagen-5-hydroxy-L-lysine + UDP-galactose → 5-(D-galactosyloxy)-L-lysine-procollagen + UDP | cytosol | 2.4.1.50 | Colgalt2 or Colgalt1 or Plod3 | -
HMR_6985 | 5-(D-galactosyloxy)-L-lysine-procollagen + UDP-glucose → 1,2-D-glucosyl-5-D-(galactosyloxy)-L-lysine-procollagen + UDP | cytosol | 2.4.1.66 | Plod3 | -
HMR_8017 | H2O + lysine + O2 → 6-amino-2-oxohexanoate + H2O2 + NH3 | peroxisome | - | - | -
HMR_8018 | 6-amino-2-oxohexanoate → delta1-piperideine-2-carboxylate + H2O | peroxisome | - | - | -
HMR_8019 | delta1-piperideine-2-carboxylate + H+ + NADH → L-pipecolate + NAD+ | peroxisome | - | - | -
HMR_8021 | L-pipecolate + O2 → 1-piperideine-6-carboxylate + H2O2 | peroxisome | 1.5.3.1, 1.5.3.7 | Pipox | -
HMR_8025 | [protein]-L-lysine + SAM → histone-N6-methyl-L-lysine + SAH | nucleus | 2.1.1.43 | Ash1l or Dot1l or Ehmt1 or Ehmt2 or Ezh1 or Ezh2 or Kmt2a or Kmt2b or Kmt2c or Kmt2d or Kmt2e or Nsd1 or Setd1a or Setd1b or Setd2 or Setd7 or Kmt5a or Setdb1 or Setdb2 or Setmar or Suv39h1 or Suv39h2 or Kmt5b or Kmt5c or Nsd2 or Nsd3 | -
HMR_4241 | histone-N6-methyl-L-lysine + SAH ⇌ histone-L-lysine + SAM | nucleus | 2.1.1.43 | Ash1l or Dot1l or Ehmt1 or Ehmt2 or Ezh1 or Ezh2 or Kmt2a or Kmt2b or Kmt2c or Kmt2d or Kmt2e or Nsd1 or Setd1a or Setd1b or Setd2 or Setd7 or Kmt5a or Setdb1 or Setdb2 or Setmar or Smyd3 or Suv39h1 or Suv39h2 or Kmt5b or Kmt5c or Nsd2 or Nsd3 | -
HMR_8026 | histone-N6-methyl-L-lysine + SAM → [protein]-N6,N6-dimethyl-L-lysine + SAH | nucleus | 2.1.1.43 | Ash1l or Dot1l or Ehmt1 or Ehmt2 or Ezh1 or Ezh2 or Kmt2a or Kmt2b or Kmt2c or Kmt2d or Kmt2e or Nsd1 or Setd1a or Setd1b or Setd2 or Setd7 or Kmt5a or Setdb1 or Setdb2 or Setmar or Suv39h1 or Suv39h2 or Kmt5b or Kmt5c or Nsd2 or Nsd3 | -
HMR_8027 | [protein]-N6,N6-dimethyl-L-lysine + SAM → [protein]-N6,N6,N6-trimethyl-L-lysine + SAH | nucleus | 2.1.1.43 | Ash1l or Dot1l or Ehmt1 or Ehmt2 or Ezh1 or Ezh2 or Kmt2a or Kmt2b or Kmt2c or Kmt2d or Kmt2e or Nsd1 or Setd1a or Setd1b or Setd2 or Setd7 or Kmt5a or Setdb1 or Setdb2 or Setmar or Suv39h1 or Suv39h2 or Kmt5b or Kmt5c or Nsd2 or Nsd3 | -
HMR_8029 | [protein]-N6,N6,N6-trimethyl-L-lysine + H2O → H+ + N6,N6,N6-trimethyl-L-lysine + peptide sans lysine | endoplasmic reticulum | 3.4.21.89 | Sec11a or Sec11c or Spcs1 or Spcs2 or Spcs3 | -
HMR_4288 | AKG + H+ + lysine + NADPH → H2O + NADP+ + saccharopine | mitochondria | 1.5.1.8 | Aass | -
HMR_4667 | H2O + NAD+ + saccharopine → 2-aminoadipate 6-semialdehyde + glutamate + H+ + NADH | mitochondria | 1.5.1.9 | Aass or Sccpdh | -
HMR_4739 | 2-aminoadipate 6-semialdehyde + H2O + NAD+ → H+ + L-2-aminoadipate + NADH | mitochondria | 1.2.1.31 | Aldh7a1 | -
HMR_4597 | 2-oxoadipate + glutamate ⇌ AKG + L-2-aminoadipate | mitochondria | 2.6.1.39 | Aadat | -

Genes: Dhtkd1, Dld, Dlst, Ogdh, Ogdhl, Pdhx, Ash1l, Dot1l, Ehmt1, Ehmt2, Ezh1, Ezh2, Kmt2a, Kmt2b, Kmt2c, Kmt2d, Kmt2e, Nsd1, Setd1a, Setd1b, Setd2, Setd7, Kmt5a, Setdb1, Setdb2, Setmar, Smyd3, Suv39h1, Suv39h2, Kmt5b, Kmt5c, Nsd2, Nsd3, Aass, Aadat, Sccpdh, Aldh7a1, Dbh, Moxd1, Sec11a, Sec11c, Spcs1, Spcs2, Spcs3, Tmlhe, Shmt2, Aldh9a1, Bbox1, Cercam, Plod1, Plod2, Plod3, Colgalt2, Colgalt1, Pipox